Siroheme biosynthesis in Hyphomonas neptunium ATCC 15444

Class: Porphyrin-containing compound metabolism. Proteins placed by automatic annotation (unreviewed entries).

Sub-pathway: sirohydrochlorin from precorrin-2
Step 1 of 1: precorrin-2 dehydrogenase (EC 1.3.1.76). Genes: cysG (HNE_0322, Q0C5E1)
  precorrin-2 + NAD(+) = sirohydrochlorin + NADH + 2 H(+) [RHEA:15613]

Not placed at a step:
Other members. Genes: cobA (HNE_2230, Q0C017)
